Cell cycle organisation > mitosis and meiosis > meiotic recombination > meiotic double strand break processing
Saccharum spontaneum, MapMan bin assignment (PLAZA 5.0)

Identifier: 13.3.5.3
Parent bin: Cell cycle organisation > mitosis and meiosis > meiotic recombination
Child terms with annotated genes: Cell cycle organisation > mitosis and meiosis > meiotic recombination > meiotic double strand break processing > MRE11-RAD50-NBS1 (MRN) complex (8); Cell cycle organisation > mitosis and meiosis > meiotic recombination > meiotic double strand break processing > regulatory protein for RAD50 nuclear import (PHS1) (4); Cell cycle organisation > mitosis and meiosis > meiotic recombination > meiotic double strand break processing > ssDNA endonuclease (COM1/SAE2) (3)

Cell cycle organisation > mitosis and meiosis > meiotic recombination > meiotic double strand break processing > MRE11-RAD50-NBS1 (MRN) complex (8):
- Sspon.01G0019910-1A
- Sspon.06G0030300-1C
- Sspon.05G0022710-2D
- Sspon.01G0019910-3D
- Sspon.04G0025970-1B
- Sspon.04G0025960-1B
- Sspon.04G0025960-2C
- Sspon.01G0019910-2B

Cell cycle organisation > mitosis and meiosis > meiotic recombination > meiotic double strand break processing > regulatory protein for RAD50 nuclear import (PHS1) (4):
Sspon.02G0016300-1A, Sspon.02G0016300-2C, Sspon.02G0016300-1P, Sspon.02G0016300-3D

Cell cycle organisation > mitosis and meiosis > meiotic recombination > meiotic double strand break processing > ssDNA endonuclease (COM1/SAE2) (3):
- Sspon.08G0005830-1A
- Sspon.08G0005830-2B
- Sspon.08G0005830-3C
